# Nicotinate and nicotinamide metabolism - Bartonella krasnovii OE 1-1
KEGG pathway barn00760
Organism: Bartonella krasnovii OE 1-1 (Prokaryotes > Bacteria > Alphaproteobacteria > Bartonella)
Derived from the reference map by orthology, which does not show that the pathway is active here.
Class: Metabolism > Metabolism of cofactors and vitamins

Reactions:
* Nicotinate D-ribonucleotide <=> Deamino-NAD+. ATP + Nicotinate D-ribonucleotide <=> Diphosphate + Deamino-NAD+ (R03005, EC 2.7.7.18). Catalysed by nicotinate-nucleotide adenylyltransferase: D1092_00265.
* Deamino-NAD+ => NAD+. ATP + Deamino-NAD+ + Ammonia <=> AMP + Diphosphate + NAD+ (R00189, EC 6.3.1.5). Catalysed by NAD+ synthase: D1092_03025.
* Nicotinate D-ribonucleotide <=> Nicotinate. Nicotinate D-ribonucleotide + Diphosphate + ADP + Orthophosphate <=> Nicotinate + 5-Phospho-alpha-D-ribose 1-diphosphate + ATP + H2O + H+ (R01724, EC 6.3.4.21). Catalysed by nicotinate phosphoribosyltransferase: pncB (D1092_09080).
* Deamino-NAD+ => Nicotinate D-ribonucleotide. Deamino-NAD+ + H2O <=> AMP + Nicotinate D-ribonucleotide (R03004, EC 3.6.1.9). Catalysed by nucleoside triphosphate diphosphatase: mazG (D1092_04925).
* Nicotinamide => Nicotinate. Nicotinamide + H2O <=> Nicotinate + Ammonia (R01268, EC 3.5.1.19). Catalysed by nicotinamidase/pyrazinamidase: pncA (D1092_05720).
* NAD+ => Nicotinamide D-ribonucleotide. NAD+ + H2O <=> AMP + Nicotinamide D-ribonucleotide (R00103, EC 3.6.1.9). Catalysed by nucleoside triphosphate diphosphatase: mazG.
* Nicotinamide D-ribonucleotide <=> NAD+. ATP + Nicotinamide D-ribonucleotide <=> Diphosphate + NAD+ (R00137, EC 2.7.7.18). Catalysed by nicotinate-nucleotide adenylyltransferase: D1092_00265.
* NAD+ => NADP+. ATP + NAD+ <=> ADP + NADP+ (R00104, EC 2.7.1.23). Catalysed by NAD+ kinase: D1092_03040.
* Nicotinamide D-ribonucleotide => Nicotinate D-ribonucleotide. Nicotinamide D-ribonucleotide + H2O <=> Nicotinate D-ribonucleotide + Ammonia (R02322, EC 3.5.1.42). Catalysed by nicotinamide-nucleotide amidase: D1092_02365.
